Organism: Aureibaculum marinum. Proteins placed by automatic annotation (unreviewed entries).

Sub-pathway: L-cysteine from L-serine
Step 2 of 2: cysteine synthase (EC 2.5.1.47). Genes: cysM (EGM88_08040, A0A3N4NMW0)
  O-acetyl-L-serine + hydrogen sulfide = L-cysteine + acetate [RHEA:14829]

Pathway: L-cysteine biosynthesis (amino-acid biosynthesis) in Aureibaculum marinum.
